A KEGG organism pathway
Organism: Rickettsia rhipicephali (Prokaryotes > Bacteria > Alphaproteobacteria > Rickettsia)
Projected from a reference pathway through KEGG orthologs, so not all of it need apply to this organism.

## Interactions and regulation (reference wiring, genes placed by orthology)
  Key: -> activation, -| inhibition, => induced expression, =| repressed expression, --- binding, -+- dissociation, ..> indirect effect, -/- lost interaction, ... state change.
  MCC_00695 [lpxA] -> KDO2-lipid A

## Genes
  MCC_00695: UDP-N-acetylglucosamine acyltransferase [K00677; EC 2.3.1.129]
  MCC_01475: serine protease Do [K04771; EC 3.4.21.107]
  MCC_02285: outer membrane protein [K12340]

This pathway is Cationic antimicrobial peptide (CAMP) resistance - Rickettsia rhipicephali.
KEGG pathway rre01503
Class: Human Diseases > Drug resistance: antimicrobial

Cationic antimicrobial peptides (CAMPs) play an important role in host defense against microbial infection and are key components of the innate immune response. These are found among all classes of life ranging from prokaryotes to humans. In addition to the natural peptides, thousands of synthetic variants have been produced. CAMPs weaken the integrity of the bacterial inner and outer membranes and subsequently kill bacterial cells. On the other hand, bacteria have developed a number of mechanisms against CAMPs. These resistance mechanisms include decreased affinity to CAMPs by substitution of anionic cell surface constituents with cationic molecules; biosynthesis and crosslinking of cell envelope components; external trapping mechanisms that bind or neutralize the CAMPs by direct secretion of proteins, or the release of CAMPs binding molecules from the host cell surface; membrane efflux pumps; and production of peptidases.
